Organism: Cardiobacterium hominis ATCC 15826. Proteins placed by automatic annotation (unreviewed entries).

Sub-pathway: GMP from XMP (L-Gln route)
Step 1 of 1: GMP synthase (glutamine-hydrolyzing) (EC 6.3.5.2). Genes: guaA (HMPREF0198_2096, C8NC68)
  XMP + L-glutamine + ATP + H2O = GMP + L-glutamate + AMP + diphosphate + 2 H(+) [RHEA:11680]

Pathway: GMP biosynthesis (purine metabolism) in Cardiobacterium hominis ATCC 15826.
